# Pantothenate and CoA biosynthesis - Eurytemora carolleeae
KEGG pathway eaf00770
Organism: Eurytemora carolleeae (Eukaryotes > Animals > other Arthropods > Crustaceans)
Genes are placed on KEGG's reference pathway by orthology. The organism may not use every step.
Class: Metabolism > Metabolism of cofactors and vitamins

[Pyrimidine degradation, uracil => beta-alanine, thymine => 3-aminoisobutanoate (module M00046, complete in this genome)]
Step 1: Uracil <=> 5,6-Dihydrouracil. 5,6-Dihydrouracil + NADP+ <=> Uracil + NADPH + H+ (R00978, EC 1.3.1.2). Catalysed by dihydropyrimidine dehydrogenase (NADP+): su(r) (111704528), 111704529.
Step 2: 5,6-Dihydrouracil => 3-Ureidopropionate. 5,6-Dihydrouracil + H2O <=> 3-Ureidopropionate (R02269, EC 3.5.2.2). Catalysed by dihydropyrimidinase: 111697451, 111703070, CRMP (111711198).
Step 3: 3-Ureidopropionate => beta-Alanine. 3-Ureidopropionate + H2O <=> beta-Alanine + CO2 + Ammonia (R00905, EC 3.5.1.6). Catalysed by beta-ureidopropionase: 111696888.
Step 4: New starting compound: Thymine => (R)-5,6-Dihydrothymine. (R)-5,6-Dihydrothymine + NADP+ <=> Thymine + NADPH + H+ (R01415, EC 1.3.1.2). Catalysed by dihydropyrimidine dehydrogenase (NADP+): su(r), 111704529.
Step 5: (R)-5,6-Dihydrothymine => (R)-3-Ureidoisobutyrate. (R)-5,6-Dihydrothymine + H2O <=> (R)-3-Ureidoisobutyrate (R03055, EC 3.5.2.2). Catalysed by dihydropyrimidinase: 111697451, 111703070, CRMP.
Step 6: (R)-3-Ureidoisobutyrate => (R)-3-Amino-2-methylpropanoate. (R)-3-Ureidoisobutyrate + H2O <=> (R)-3-Amino-2-methylpropanoate + CO2 + Ammonia (R04666, EC 3.5.1.6). Catalysed by beta-ureidopropionase: 111696888.

[Further reactions]
  (R)-4'-Phosphopantothenoyl-L-cysteine => Pantetheine 4'-phosphate. (R)-4'-Phosphopantothenoyl-L-cysteine <=> Pantetheine 4'-phosphate + CO2 (R03269, EC 4.1.1.36). Catalysed by phosphopantothenoylcysteine decarboxylase: Ppcdc (111695312).
  Pantetheine 4'-phosphate <=> Dephospho-CoA. ATP + Pantetheine 4'-phosphate <=> Diphosphate + Dephospho-CoA (R03035, EC 2.7.7.3). Catalysed by phosphopantetheine adenylyltransferase / dephospho-CoA kinase: Ppat-Dpck (111707999).
  L-Valine <=> 3-Methyl-2-oxobutanoic acid. L-Valine + 2-Oxoglutarate <=> 3-Methyl-2-oxobutanoic acid + L-Glutamate (R01214, EC 2.6.1.42). Catalysed by branched-chain amino acid aminotransferase: Bcat (111707145).
  L-Aspartate => beta-Alanine. L-Aspartate <=> beta-Alanine + CO2 (R00489, EC 4.1.1.11). Catalysed by sulfinoalanine decarboxylase / aspartate 1-decarboxylase: 111710310.
  D-4'-Phosphopantothenate => (R)-4'-Phosphopantothenoyl-L-cysteine. ATP + D-4'-Phosphopantothenate + L-Cysteine <=> AMP + Diphosphate + (R)-4'-Phosphopantothenoyl-L-cysteine (R04230, EC 6.3.2.51). Catalysed by phosphopantothenate---cysteine ligase (ATP): Ppcs (111710008).
  Dephospho-CoA => CoA. ATP + Dephospho-CoA <=> ADP + CoA (R00130, EC 2.7.1.24). Catalysed by phosphopantetheine adenylyltransferase / dephospho-CoA kinase: Ppat-Dpck.
  3-Aminopropanal => beta-Alanine. 3-Aminopropanal + NAD+ + H2O <=> beta-Alanine + NADH + H+ (R00904, EC 1.2.1.3). Catalysed by aldehyde dehydrogenase (NAD+): 111695024, 111695716, 111697558, 111707955, 111712006.
  CoA + Apo-[acyl-carrier protein] => Acyl-carrier protein + Adenosine 3',5'-bisphosphate. CoA + Apo-[acyl-carrier protein] <=> Adenosine 3',5'-bisphosphate + Acyl-carrier protein (R01625, EC 2.7.8.-). Catalysed by 4'-phosphopantetheinyl transferase: 111702230.

[Modules complete in this genome]
  Pyrimidine degradation, uracil => beta-alanine, thymine => 3-aminoisobutanoate (M00046)
